Pentose phosphate pathway in Laticauda laticaudata

Class: Carbohydrate degradation. Proteins placed by automatic annotation (unreviewed entries).

Sub-pathway: D-glyceraldehyde 3-phosphate and beta-D-fructose 6-phosphate from D-ribose 5-phosphate and D-xylulose 5-phosphate (non-oxidative stage)
Step 2 of 3: transaldolase (EC 2.2.1.2). Genes: TALDO1 (A0A8C5RJX7)
  D-sedoheptulose 7-phosphate + D-glyceraldehyde 3-phosphate = D-erythrose 4-phosphate + beta-D-fructose 6-phosphate [RHEA:17053]

Sub-pathway: D-ribulose 5-phosphate from D-glucose 6-phosphate (oxidative stage)
Step 1 of 3: glucose-6-phosphate dehydrogenase (NADP(+)) (EC 1.1.1.49); glucose-6-phosphate dehydrogenase [NAD(P)(+)] (EC 1.1.1.363). Genes: G6PD (A0A8C5RSH9)
  D-glucose 6-phosphate + NADP(+) = 6-phospho-D-glucono-1,5-lactone + NADPH + H(+) [RHEA:15841]
Step 2 of 3: 6-phosphogluconolactonase (EC 3.1.1.31). Genes: ENSLLTG00000007196.1 (A0A8C5S1N0), PGLS (A0A8C5SJ11)
  6-phospho-D-glucono-1,5-lactone + H2O = 6-phospho-D-gluconate + H(+) [RHEA:12556]
Step 3 of 3: phosphogluconate dehydrogenase (NADP(+)-dependent, decarboxylating) (EC 1.1.1.44). Genes: PGD (A0A8C5SMQ8)
  6-phospho-D-gluconate + NADP(+) = D-ribulose 5-phosphate + CO2 + NADPH [RHEA:10116]
